MapMan bin: Phytohormone action > jasmonic acid > biosynthesis > acyl-CoA thioesterase (ACH)
Species: Beta vulgaris
Database: MapMan bin assignment (PLAZA 5.0)
Identifier: 11.7.1.9
Parent bin: Phytohormone action > jasmonic acid > biosynthesis

Genes assigned to this bin (1):
- EL10Ac1g00424
